16S rRNA modification in Allomuricauda ruestringensis DSM 13258

Genome GCF_000224085.1 (Bacteroidota); 10 of 16 orthologous groups present.

- RsmA, 16S rRNA A1518 and A1519 N6-dimethyltransferase RsmA/KsgA/DIM1 (COG0030; EC 2.1.1.182): MURRU_RS08160 (WP_014032984.1, 290 aa)
  adenosine(1518)/adenosine(1519) in 16S rRNA + 4 S-adenosyl-L-methionine = N(6)-dimethyladenosine(1518)/N(6)-dimethyladenosine(1519) in 16S rRNA + 4 S-adenosyl-L-homocysteine + 4 H(+)
- RsmB, 16S rRNA C967 or C1407 C5-methylase, RsmB/RsmF family (COG0144; EC 2.1.1.176): MURRU_RS00440 (WP_014031432.1, 403 aa)
  cytidine(967) in 16S rRNA + S-adenosyl-L-methionine = 5-methylcytidine(967) in 16S rRNA + S-adenosyl-L-homocysteine + H(+)
- RsmD, 16S rRNA G966 N2-methylase RsmD (COG0742; EC 2.1.1.171): MURRU_RS12060 (WP_014033749.1, 179 aa)
  guanosine(966) in 16S rRNA + S-adenosyl-L-methionine = N(2)-methylguanosine(966) in 16S rRNA + S-adenosyl-L-homocysteine + H(+)
- RsmE, 16S rRNA U1498 N3-methylase RsmE (COG1385; EC 2.1.1.193): MURRU_RS11350 (WP_014033610.1, 235 aa)
  uridine(1498) in 16S rRNA + S-adenosyl-L-methionine = N(3)-methyluridine(1498) in 16S rRNA + S-adenosyl-L-homocysteine + H(+)
- RsmG, 16S rRNA G527 N7-methylase RsmG (COG0357; EC 2.1.1.170): MURRU_RS10120 (WP_014033369.1, 212 aa)
  guanosine(527) in 16S rRNA + S-adenosyl-L-methionine = N(7)-methylguanosine(527) in 16S rRNA + S-adenosyl-L-homocysteine
- RmsH, 16S rRNA C1402 N4-methylase RsmH (COG0275; EC 2.1.1.199): MURRU_RS09905 (WP_014033328.1, 300 aa)
  cytidine(1402) in 16S rRNA + S-adenosyl-L-methionine = N(4)-methylcytidine(1402) in 16S rRNA + S-adenosyl-L-homocysteine + H(+)
- RsmI, 16S rRNA C1402 (ribose-2'-O) methylase RsmI (COG0313; EC 2.1.1.198): MURRU_RS00015 (WP_014031345.1, 242 aa), MURRU_RS06120 (WP_014032570.1, 224 aa)
  cytidine(1402) in 16S rRNA + S-adenosyl-L-methionine = 2'-O-methylcytidine(1402) in 16S rRNA + S-adenosyl-L-homocysteine + H(+)
- RimM, 16S rRNA maturation factor RimM (COG0806): MURRU_RS08430 (WP_014033038.1, 175 aa)
- RsuA, 16S rRNA U516 or 23S rRNA U2605 pseudouridylate synthase RsuA (COG1187; EC 5.4.99.19): MURRU_RS04660 (WP_041801313.1, 279 aa)
  uridine(516) in 16S rRNA = pseudouridine(516) in 16S rRNA
- YbeY, 16S rRNA maturation RNase YbeY (COG0319): MURRU_RS06550 (WP_014032654.1, 139 aa)
Not found in this genome: RsmC (COG2813), IMP4 (COG2136), Nop10 (COG2260), Tsr3 (COG2042), GAR1 (COG3277), RlmE (COG0293)
